Organism: Massilia oculi. Proteins placed by automatic annotation (unreviewed entries).

Sub-pathway: CMP-3-deoxy-D-manno-octulosonate from 3-deoxy-D-manno-octulosonate and CTP
Step 1 of 1: 3-deoxy-manno-octulosonate cytidylyltransferase (EC 2.7.7.38). Genes: kdsB (DIR46_05840, A0A2S2DF83)
  3-deoxy-alpha-D-manno-oct-2-ulosonate + CTP = CMP-3-deoxy-beta-D-manno-octulosonate + diphosphate [RHEA:23448]

Pathway: CMP-3-deoxy-D-manno-octulosonate biosynthesis (nucleotide-sugar biosynthesis) in Massilia oculi.
